# Polycyclic aromatic hydrocarbon degradation - Chelatococcus daeguensis
KEGG pathway cdq00624
Organism: Chelatococcus daeguensis (Prokaryotes > Bacteria > Alphaproteobacteria > Chelatococcus)
Genes are placed on KEGG's reference pathway by orthology. The organism may not use every step.
Class: Metabolism > Xenobiotics biodegradation and metabolism

Reactions:
* 3,4-Dihydroxybenzoate => 3-Carboxy-cis,cis-muconate. 3,4-Dihydroxybenzoate + Oxygen <=> 3-Carboxy-cis,cis-muconate (R01631, EC 1.13.11.3). Catalysed by protocatechuate 3,4-dioxygenase, alpha subunit: BOQ54_18965; protocatechuate 3,4-dioxygenase, beta subunit: BOQ54_18960.
* Fluorene => Fluoren-9-ol. Fluorene + Oxygen + NADH + H+ <=> Fluoren-9-ol + NAD+ + H2O (R05422, EC 1.14.12.12, 1.14.12.-). Catalysed by naphthalene 1,2-dioxygenase ferredoxin reductase component: BOQ54_10960.
* Fluorene => (+)-(3S,4R)-cis-3,4-Dihydroxy-3,4-dihydrofluorene. Fluorene + Oxygen + NADH + H+ <=> (+)-(3S,4R)-cis-3,4-Dihydroxy-3,4-dihydrofluorene + NAD+ (R05423, EC 1.14.12.12). Catalysed by naphthalene 1,2-dioxygenase ferredoxin reductase component: BOQ54_10960.
* Anthracene => Anthracene-cis-1,2-dihydrodiol. Anthracene + Oxygen + NADH + H+ <=> Anthracene-cis-1,2-dihydrodiol + NAD+ (R07704, EC 1.14.12.12). Catalysed by naphthalene 1,2-dioxygenase ferredoxin reductase component: BOQ54_10960.
* Benzo[a]pyrene => Benzo[a]pyrene-cis-9,10-dihydrodiol. Benzo[a]pyrene + Oxygen + NADH + H+ <=> Benzo[a]pyrene-cis-9,10-dihydrodiol + NAD+ (R09159, EC 1.14.12.12). Catalysed by naphthalene 1,2-dioxygenase ferredoxin reductase component: BOQ54_10960.
